A KEGG organism pathway
Organism: Antechinus flavipes (yellow-footed antechinus) (Eukaryotes > Animals > Mammals > other Metatheria)
Projected from a reference pathway through KEGG orthologs, so not all of it need apply to this organism.

Interactions and regulation (reference wiring, genes placed by orthology):
Key: -> activation, -| inhibition, => induced expression, =| repressed expression, --- binding, -+- dissociation, ..> indirect effect, -/- lost interaction, ... state change.
TRAK2 --- GABRA3 group (GABRA3, GABRA6, GABRA1, GABRA2, GABRA4, GABRA5, GABRB2, GABRB3, GABRB1, GABRD, GABRG2, GABRG3, GABRP, GABRQ, 127542673 [GABRE], 127540457 [GABRG])
GABRA3 group --- PLCL1
GABARAPL1 group (GABARAPL1, GABARAPL2, GABARAP, 127543884 [GABARAP]) --- GABRA3 group
GABRA3 group --- NSF
4-Aminobutanoate -> GABBR2/GABBR1; GABRA3 group; GABRR3/GABRR1/127561991 [GABRR]
GABBR2/GABBR1 -> GNAI1 group (GNAI1, GNAI3, GNAI2, GNAO1, GNB1, GNB2, GNB3, GNB4, GNB5, GNG3, GNG4, GNG5, GNG7, GNG8, GNG10, GNG12, GNG14, GNG13, GNGT1, GNGT2, 127549287 [GNG11])
GNAI1 group -| ADCY1 group (ADCY1, ADCY2, ADCY3, ADCY4, ADCY5, ADCY6, ADCY7, ADCY8, ADCY9); CACNA1A/CACNA1B
ADCY1 group -> 3',5'-Cyclic AMP
3',5'-Cyclic AMP -> PRKACB group (PRKACB, PRKACA, 127548938 [PKA], 127543087 [PKA])
GABRA3 group --- GPHN
GNAI1 group -> KCNJ6
GNAI1 group -| CACNA1A group (CACNA1A, CACNA1B, CACNA1C, CACNA1D, CACNA1F, CACNA1S)

Genes:
127564916: sodium-coupled neutral amino acid symporter 1-like [K14990]
SLC38A2 (127539382): sodium-coupled neutral amino acid symporter 2 [K14207]
GLS2 (127564576): glutaminase liver isoform, mitochondrial isoform X1 [K01425; EC 3.5.1.2]
GLS (127554460): glutaminase kidney isoform, mitochondrial isoform X1 [K01425; EC 3.5.1.2]
GAD2 (127564222): glutamate decarboxylase 2 [K01580; EC 4.1.1.15]
127546359: LOW QUALITY PROTEIN: glutamate decarboxylase 1-like [K01580; EC 4.1.1.15]
GAD1 (127554560): glutamate decarboxylase 1 [K01580; EC 4.1.1.15]
SLC32A1 (127550406): vesicular inhibitory amino acid transporter [K15015]
ABAT (127539407): 4-aminobutyrate aminotransferase, mitochondrial [K13524; EC 2.6.1.19, 2.6.1.22]
GABRA3 (127542555): gamma-aminobutyric acid receptor subunit alpha-3 [K05175]
GABRA6 (127550162): gamma-aminobutyric acid receptor subunit alpha-6 [K05175]
GABRA1 (127550164): gamma-aminobutyric acid receptor subunit alpha-1 [K05175]
GABRA2 (127539734): gamma-aminobutyric acid receptor subunit alpha-2 [K05175]
GABRA4 (127539810): gamma-aminobutyric acid receptor subunit alpha-4 [K05175]
GABRA5 (127553719): gamma-aminobutyric acid receptor subunit alpha-5 [K05175]
GABRB2 (127550161): gamma-aminobutyric acid receptor subunit beta-2 isoform X1 [K05181]
GABRB3 (127553718): gamma-aminobutyric acid receptor subunit beta-3 [K05181]
GABRB1 (127540832): gamma-aminobutyric acid receptor subunit beta-1 [K05181]
GABRG2 (127550165): gamma-aminobutyric acid receptor subunit gamma-2 isoform X1 [K05186]
GABRG3 (127553720): gamma-aminobutyric acid receptor subunit gamma-3 [K05186]
127540457: gamma-aminobutyric acid receptor subunit gamma-1 [K05186]
GABRD (127555990): gamma-aminobutyric acid receptor subunit delta [K05184]
127542673: gamma-aminobutyric acid receptor subunit gamma-4-like [K05185]
GABRQ (127543268): gamma-aminobutyric acid receptor subunit theta [K05192]
GABRP (127550195): gamma-aminobutyric acid receptor subunit pi [K05189]
127548938: cAMP-dependent protein kinase catalytic subunit alpha-like [K04345; EC 2.7.11.11]
PRKACB (127563015): cAMP-dependent protein kinase catalytic subunit beta isoform X1 [K04345; EC 2.7.11.11]
127543087: cAMP-dependent protein kinase catalytic subunit alpha [K04345; EC 2.7.11.11]
PRKACA (127544835): cAMP-dependent protein kinase catalytic subunit alpha [K04345; EC 2.7.11.11]
SRC (127550415): proto-oncogene tyrosine-protein kinase Src isoform X1 [K05704; EC 2.7.10.2]
PRKCA (127560569): protein kinase C alpha type [K02677; EC 2.7.11.13]
PRKCB (127541963): protein kinase C beta type isoform X1 [K19662; EC 2.7.11.13]
PRKCG (127556522): protein kinase C gamma type [K19663; EC 2.7.11.13]
GABARAPL1 (127563934): gamma-aminobutyric acid receptor-associated protein-like 1 [K08341]
127543884: gamma-aminobutyric acid receptor-associated protein-like 2 [K08341]
GABARAPL2 (127547705): gamma-aminobutyric acid receptor-associated protein-like 2 [K08341]
GABARAP (127560908): gamma-aminobutyric acid receptor-associated protein [K08341]
NSF (127560379): vesicle-fusing ATPase [K06027; EC 3.6.4.6]
TRAK2 (127557039): trafficking kinesin-binding protein 2 [K15374]
PLCL1 (127554429): inactive phospholipase C-like protein 1 [K15375]
GPHN (127549636): gephyrin isoform X1 [K15376; EC 2.10.1.1, 2.7.7.75]
SLC12A5 (127550775): solute carrier family 12 member 5 [K23967]
GABRR3 (127553586): gamma-aminobutyric acid receptor subunit rho-3 [K05190]
GABRR1 (127561990): gamma-aminobutyric acid receptor subunit rho-1 [K05190]
127561991: gamma-aminobutyric acid receptor subunit rho-2 isoform X1 [K05190]
CACNA1A (127544819): voltage-dependent P/Q-type calcium channel subunit alpha-1A isoform X1 [K04344]
CACNA1B (127549060): voltage-dependent N-type calcium channel subunit alpha-1B [K04849]
CACNA1C (127564847): voltage-dependent L-type calcium channel subunit alpha-1C [K04850]
CACNA1D (127550201): voltage-dependent L-type calcium channel subunit alpha-1D [K04851]
CACNA1F (127543177): LOW QUALITY PROTEIN: voltage-dependent L-type calcium channel subunit alpha-1F [K04853]
CACNA1S (127562742): voltage-dependent L-type calcium channel subunit alpha-1S isoform X1 [K04857]
GABBR2 (127562690): gamma-aminobutyric acid type B receptor subunit 2 [K04615]
GABBR1 (127561011): gamma-aminobutyric acid type B receptor subunit 1 isoform X1 [K04615]
GNAI1 (127538251): guanine nucleotide-binding protein G(i) subunit alpha [K04630]
GNAI3 (127559382): guanine nucleotide-binding protein G(i) subunit alpha [K04630]
GNAI2 (127554531): guanine nucleotide-binding protein G(i) subunit alpha [K04630]
GNAO1 (127550729): guanine nucleotide-binding protein G(o) subunit alpha [K04534]
GNB1 (127555995): guanine nucleotide-binding protein G(I)/G(S)/G(T) subunit beta-1 [K04536]
GNB2 (127560972): guanine nucleotide-binding protein G(I)/G(S)/G(T) subunit beta-2 [K04537]
GNB3 (127539236): guanine nucleotide-binding protein G(I)/G(S)/G(T) subunit beta-3 [K07825]
GNB4 (127552896): guanine nucleotide-binding protein subunit beta-4 [K04538]
GNB5 (127551163): guanine nucleotide-binding protein subunit beta-5 [K04539]
GNG3 (127539955): guanine nucleotide-binding protein G(I)/G(S)/G(O) subunit gamma-3 [K04540]
GNG4 (127559635): guanine nucleotide-binding protein G(I)/G(S)/G(O) subunit gamma-4 [K04541]
GNG5 (127563022): guanine nucleotide-binding protein G(I)/G(S)/G(O) subunit gamma-5 [K04542]
GNG7 (127545135): guanine nucleotide-binding protein G(I)/G(S)/G(O) subunit gamma-7 [K04543]
GNG8 (127556271): guanine nucleotide-binding protein G(I)/G(S)/G(O) subunit gamma-8 [K04544]
GNG10 (127537835): guanine nucleotide-binding protein G(I)/G(S)/G(O) subunit gamma-10 [K04545]
127549287: guanine nucleotide-binding protein G(I)/G(S)/G(O) subunit gamma-11 [K04546]
GNG12 (127563175): guanine nucleotide-binding protein G(I)/G(S)/G(O) subunit gamma-12 [K04347]
GNG14 (127544789): guanine nucleotide-binding protein G(I)/G(S)/G(O) subunit gamma-12 [K04347]
GNG13 (127543277): guanine nucleotide-binding protein G(I)/G(S)/G(O) subunit gamma-13 [K04547]
GNGT1 (127546557): guanine nucleotide-binding protein G(T) subunit gamma-T1 [K04548]
GNGT2 (127560296): guanine nucleotide-binding protein G(I)/G(S)/G(O) subunit gamma-T2 [K04549]
ADCY1 (127544134): adenylate cyclase 1 [K08041; EC 4.6.1.1]
ADCY2 (127543614): adenylate cyclase 2 [K08042; EC 4.6.1.1]
ADCY3 (127548786): adenylate cyclase 3 [K08043; EC 4.6.1.1]
ADCY4 (127551100): adenylate cyclase 4 [K08044; EC 4.6.1.1]
ADCY5 (127554148): adenylate cyclase 5 [K08045; EC 4.6.1.1]
ADCY6 (127564773): adenylate cyclase 6 [K08046; EC 4.6.1.1]
ADCY7 (127550695): adenylate cyclase 7 [K08047; EC 4.6.1.1]
ADCY8 (127544457): adenylate cyclase 8 [K08048; EC 4.6.1.1]
ADCY9 (127542142): adenylate cyclase 9 [K08049; EC 4.6.1.1]
KCNJ6 (127553837): G protein-activated inward rectifier potassium channel 2 [K05000]
SLC6A1 (127552003): sodium- and chloride-dependent GABA transporter 1 [K05034]
SLC6A13 (127538034): sodium- and chloride-dependent GABA transporter 2 [K05046]
SLC6A11 (127551996): sodium- and chloride-dependent GABA transporter 3 [K05044]
SLC6A12 (127564482): sodium- and chloride-dependent betaine transporter [K05045]
GLUL (127562827): glutamine synthetase isoform X1 [K01915; EC 6.3.1.2]
SLC38A3 (127554556): sodium-coupled neutral amino acid transporter 3 [K13576]
SLC38A5 (127542591): sodium-coupled neutral amino acid transporter 5 isoform X1 [K14992]

Compounds on the reference map, across all species:
L-Glutamate; 2-Oxoglutarate; Succinate; L-Glutamine; Calcium cation; Potassium cation; 4-Aminobutanoate; 3',5'-Cyclic AMP; Cl-

Name of this pathway: GABAergic synapse - Antechinus flavipes (yellow-footed antechinus)
KEGG pathway afz04727
Class: Organismal Systems > Nervous system

Gamma aminobutyric acid (GABA) is the most abundant inhibitory neurotransmitter in the mammalian central nervous system (CNS). When released in the synaptic cleft, GABA binds to three major classes of receptors: GABAA, GABAB, and GABAC receptors. GABAA and GABAC receptors are ionotropic and mediate fast GABA responses by triggering chloride channel openings, while GABAB receptors are metabotropic and mediate slower GABA responses by activating G-proteins and influencing second messenger systems. GABAA receptors, the major sites for fast inhibitory neurotransmission in the CNS, are regulated by phosphorylation mechanisms, affecting both their functional properties and their cell surface mobility and trafficking. GABA release by the presynaptic terminal is negatively regulated by GABAB autoreceptors, and is cleared from the extracellular space by GABA transporters (GATs) located either on the presynaptic terminal or neighboring glial cells.

Related pathways:
Citrate cycle (TCA cycle); Alanine, aspartate and glutamate metabolism; Endocytosis; Synaptic vesicle cycle
